Tetrahydrofolate biosynthesis in Fructobacillus ficulneus

Class: Cofactor biosynthesis. Proteins placed by automatic annotation (unreviewed entries).

Sub-pathway: 5,6,7,8-tetrahydrofolate from 7,8-dihydrofolate
Step 1 of 1: dihydrofolate reductase (EC 1.5.1.3). Genes: FFIC_284360 (A0A0K8MJR9)
  (6S)-5,6,7,8-tetrahydrofolate + NADP(+) = 7,8-dihydrofolate + NADPH + H(+) [RHEA:15009]
